One subsystem of Gut microbiome atlas model msp_1140, a genome-scale metabolic model of unclassified Gordonibacter (metagenomic species pangenome msp_1140): 8 reactions.
The model file names no subsystems; reactions are grouped by the subsystem or pathway that their identifiers have in BiGG, VMH, KEGG or MetaCyc, so a group may be only a fragment of its pathway.

reaction | equation | compartment | EC | gene rule | PMID
Propinol adenylate:CoA ligase (AMP-forming) | CoA + Propionyladenylate → AMP + Propionyl-CoA | cytosol | 6.2.1.1, 6.2.1.17 | - | -
acetyl-CoA:phosphate acetyltransferase | Phosphate + H+ + Propionyl-CoA ⇌ CoA + Propionyl phosphate | cytosol | 2.3.1.8 | - | -
ATP:acetate phosphotransferase | ADP + Propionyl phosphate → ATP + H+ + Propionate | cytosol | 2.7.2.1, 2.7.2.15 | - | -
2-oxobutanoate:ferredoxin 2-oxidoreductase (CoA-propanoylating) | CoA + 2-Oxobutyrate + 2 Oxidizedferredoxin ⇌ CO2 + 2 H+ + Propionyl-CoA + 2 Reducedferredoxin | cytosol | 1.2.7.1, 1.2.7.2 | - | -
2-Hydroxybutyrate:NAD+ oxidoreductase | NADH + H+ + 2-Oxobutyrate → NAD + 2-Hydroxybutyrate | cytosol | 1.1.1.27 | - | -
Propanoate:CoA ligase (AMP-forming) | PPi + Propionyladenylate → ATP + H+ + Propionate | cytosol | 6.2.1.1, 6.2.1.17 | - | -
Propane-1,2-diol:NAD+ oxidoreductase | NADH + H+ + L-Lactaldehyde → NAD + 1,2-Propanediol | cytosol | 1.1.1.77 | - | -
Acetyl-CoA:formate C-acetyltransferase | CoA + 2-Oxobutyrate → Formate + Propionyl-CoA | cytosol | 2.3.1.54 | - | -

Subsystem: Propanoate metabolism